N-Glycan biosynthesis - Papilio polytes (common Mormon)
KEGG pathway ppot00510
Organism: Papilio polytes (common Mormon) (Eukaryotes > Animals > Insects > Lepidoptera)
Derived from the reference map by orthology, which does not show that the pathway is active here.
Class: Metabolism > Glycan biosynthesis and metabolism

[N-glycan precursor trimming (module M00073, complete in this genome)]
1. (Glc)3 (GlcNAc)2 (Man)9 (Asn)1 => (Glc)2 (GlcNAc)2 (Man)9 (Asn)1. H2O + G00009 <=> beta-D-Glucose + G00171 (R05979, EC 3.2.1.106). Catalysed by mannosyl-oligosaccharide glucosidase: GCS1 (106110665).
2. (Glc)2 (GlcNAc)2 (Man)9 (Asn)1 => (Glc)1 (GlcNAc)2 (Man)9 (Asn)1. H2O + G00171 <=> D-Glucose + G00010 (R05980, EC 3.2.1.207). Catalysed by mannosyl-oligosaccharide alpha-1,3-glucosidase: GCS2alpha (106108701).
3. (Glc)1 (GlcNAc)2 (Man)9 (Asn)1 => (GlcNAc)2 (Man)9 (Asn)1. H2O + G00010 <=> D-Glucose + G00011 (R05981, EC 3.2.1.207). Catalysed by mannosyl-oligosaccharide alpha-1,3-glucosidase: GCS2alpha.
4. (GlcNAc)2 (Man)9 (Asn)1 => (GlcNAc)2 (Man)8 (Asn)1. H2O + G00011 <=> D-Mannose + G10694 (R06722, EC 3.2.1.209). Catalysed by endoplasmic reticulum Man9GlcNAc2 1,2-alpha-mannosidase: alpha-Man-Ib (106104501).
5. (GlcNAc)2 (Man)8 (Asn)1 => (GlcNAc)2 (Man)5 (Asn)1. G10694 + 3 H2O <=> G00012 + 3 D-Mannose (R12479, EC 3.2.1.113). Catalysed by mannosyl-oligosaccharide alpha-1,2-mannosidase: 106103501.

[N-glycan precursor biosynthesis (module M00055, partly present)]
1. Dolichyl phosphate => N-Acetyl-D-glucosaminyldiphosphodolichol. UDP-N-acetyl-alpha-D-glucosamine + Dolichyl phosphate <=> UMP + N-Acetyl-D-glucosaminyldiphosphodolichol (R05969, EC 2.7.8.15). Catalysed by UDP-N-acetylglucosamine--dolichyl-phosphate N-acetylglucosaminephosphotransferase: Alg7 (106106498).
2. N-Acetyl-D-glucosaminyldiphosphodolichol => N,N'-Chitobiosyldiphosphodolichol. UDP-N-acetyl-D-glucosamine + N-Acetyl-D-glucosaminyldiphosphodolichol <=> UDP + N,N'-Chitobiosyldiphosphodolichol (R05970, EC 2.4.1.141). Catalysed by beta-1,4-N-acetylglucosaminyltransferase: Alg14 (106107351).
3. N,N'-Chitobiosyldiphosphodolichol => (GlcNAc)2 (Man)1 (PP-Dol)1. GDP-D-mannose + N,N'-Chitobiosyldiphosphodolichol <=> GDP + G00003 (R05972, EC 2.4.1.142). Catalysed by beta-1,4-mannosyltransferase: Alg1 (106101713).
4. (GlcNAc)2 (Man)1 (PP-Dol)1 => (GlcNAc)2 (Man)2 (PP-Dol)1. GDP-D-mannose + G00003 <=> GDP + G00004 (R05973, EC 2.4.1.132). Catalysed by alpha-1,3/alpha-1,6-mannosyltransferase: Alg2 (106104083).
5. (GlcNAc)2 (Man)2 (PP-Dol)1 => (GlcNAc)2 (Man)3 (PP-Dol)1. GDP-D-mannose + G00004 <=> GDP + G00005 (R06238, EC 2.4.1.257). Catalysed by alpha-1,3/alpha-1,6-mannosyltransferase: Alg2.
6. (GlcNAc)2 (Man)3 (PP-Dol)1 => (GlcNAc)2 (Man)4 (PP-Dol)1. G00005 + GDP-D-mannose <=> G10526 + GDP (R06127, EC 2.4.1.131). Catalysed by alpha-1,2-mannosyltransferase: Alg11 (106107723).
7. (GlcNAc)2 (Man)4 (PP-Dol)1 => (GlcNAc)2 (Man)5 (PP-Dol)1. G10526 + GDP-D-mannose <=> G00006 + GDP (R06128, EC 2.4.1.131). Catalysed by alpha-1,2-mannosyltransferase: Alg11.
8. (GlcNAc)2 (Man)5 (PP-Dol)1 => (GlcNAc)2 (Man)6 (PP-Dol)1. Dolichyl phosphate D-mannose + G00006 <=> Dolichyl phosphate + G10595 (R06258, EC 2.4.1.258). Catalysed by alpha-1,3-mannosyltransferase: Alg3 (106111036).
9. (GlcNAc)2 (Man)6 (PP-Dol)1 => (GlcNAc)2 (Man)7 (PP-Dol)1. Dolichyl phosphate D-mannose + G10595 <=> Dolichyl phosphate + G10596 (R06259, EC 2.4.1.259). Catalysed by alpha-1,2-mannosyltransferase: Alg9 (106111162).
10. (GlcNAc)2 (Man)7 (PP-Dol)1 => (GlcNAc)2 (Man)8 (PP-Dol)1. Dolichyl phosphate D-mannose + G10596 <=> Dolichyl phosphate + G10597 (R06260, EC 2.4.1.260). Catalysed by alpha-1,6-mannosyltransferase: Alg12 (106104341).
11. (GlcNAc)2 (Man)8 (PP-Dol)1 => (GlcNAc)2 (Man)9 (PP-Dol)1. Dolichyl phosphate D-mannose + G10597 <=> Dolichyl phosphate + G00007 (R06261, EC 2.4.1.261). Catalysed by alpha-1,2-mannosyltransferase: Alg9.
12. From the substrate of step 1: Dolichyl phosphate => Dolichyl beta-D-glucosyl phosphate. UDP-glucose + Dolichyl phosphate <=> UDP + Dolichyl beta-D-glucosyl phosphate (R01005, EC 2.4.1.117). Catalysed by dolichyl-phosphate beta-glucosyltransferase: wol (106105022).
13. Dolichyl beta-D-glucosyl phosphate + (GlcNAc)2 (Man)9 (PP-Dol)1 => (Glc)1 (GlcNAc)2 (Man)9 (PP-Dol)1. Dolichyl D-glucosyl phosphate + G00007 <=> Dolichyl phosphate + G10598 (R06262, EC 2.4.1.267). Catalysed by alpha-1,3-glucosyltransferase: gny (106108129).
14. (Glc)1 (GlcNAc)2 (Man)9 (PP-Dol)1 => (Glc)2 (GlcNAc)2 (Man)9 (PP-Dol)1. Dolichyl D-glucosyl phosphate + G10598 <=> Dolichyl phosphate + G10599 (R06263, EC 2.4.1.265). Catalysed by alpha-1,3-glucosyltransferase: xit (106100471).
15. (Glc)2 (GlcNAc)2 (Man)9 (PP-Dol)1 => (Glc)3 (GlcNAc)2 (Man)9 (PP-Dol)1. Dolichyl D-glucosyl phosphate + G10599 <=> Dolichyl phosphate + G00008 (R06264, EC 2.4.1.256). Catalysed by alpha-1,2-glucosyltransferase: 106107541.

[Further reactions]
  (GlcNAc)3 (Man)5 (Asn)1 => (GlcNAc)3 (Man)3 (Asn)1. G00013 + 2 H2O <=> G00014 + 2 alpha-D-Mannose (R05984, EC 3.2.1.114). Catalysed by alpha-mannosidase II: alpha-Man-IIa (106103852).
  (GlcNAc)3 (Man)3 (Asn)1 => (GlcNAc)4 (Man)3 (Asn)1. UDP-N-acetyl-D-glucosamine + G00014 <=> UDP + G00015 (R05985, EC 2.4.1.143). Catalysed by alpha-1,6-mannosyl-glycoprotein beta-1,2-N-acetylglucosaminyltransferase: Mgat2 (106102679).
  (GlcNAc)4 (Man)3 (Asn)1 => (GlcNAc)5 (Man)3 (Asn)1. UDP-N-acetyl-D-glucosamine + G00015 <=> UDP + G00020 (R05987, EC 2.4.1.145). Catalysed by alpha-1,3-mannosylglycoprotein beta-1,4-N-acetylglucosaminyltransferase A/B: 106110226.
  (GlcNAc)4 (Man)3 (Asn)1 => Core fucose. GDP-L-fucose + G00015 <=> GDP + Core fucose (R05988, EC 2.4.1.68). Catalysed by glycoprotein 6-alpha-L-fucosyltransferase: FucT6 (106101597).
  (Glc)3 (GlcNAc)2 (Man)9 (PP-Dol)1 + Protein asparagine => Dolichyl diphosphate + (Glc)3 (GlcNAc)2 (Man)9 (Asn)1. Protein asparagine + G00008 <=> Dolichyl diphosphate + G00009 (R05976, EC 2.4.99.18). Catalysed by dolichyl-diphosphooligosaccharide---protein glycosyltransferase: Stt3B (106100926), Stt3A (106111121); dolichyl-diphosphooligosaccharide---protein glycosyltransferase subunit 1 (ribophorin I): 106111939; dolichyl-diphosphooligosaccharide---protein glycosyltransferase subunit 2 (ribophorin II): OstDelta (106111740); dolichyl-diphosphooligosaccharide---protein glycosyltransferase subunit DDOST/WBP1: Ost48 (106103871); dolichyl-diphosphooligosaccharide---protein glycosyltransferase subunit MAGT1/TUSC3: Ostgamma (106105683); oligosaccharyltransferase complex subunit OSTC: 106109983; transmembrane protein 258: kud (106102745); dolichyl-diphosphooligosaccharide--protein glycosyltransferase subunit KCP2: 106100790.
  Dolichol => Dolichyl phosphate. CTP + Dolichol <=> CDP + Dolichyl phosphate (R01018, EC 2.7.1.108). Catalysed by dolichol kinase: Dolk (106104869).
  GDP-mannose + Dolichyl phosphate => Dolichyl phosphate D-mannose. GDP-mannose + Dolichyl phosphate <=> GDP + Dolichyl phosphate D-mannose (R01009, EC 2.4.1.83). Catalysed by dolichol-phosphate mannosyltransferase: Dpm1 (106102880).
  (GlcNAc)2 (Man)5 (Asn)1 => (GlcNAc)3 (Man)5 (Asn)1. UDP-N-acetyl-D-glucosamine + G00012 <=> UDP + G00013 (R05983, EC 2.4.1.101). Catalysed by alpha-1,3-mannosyl-glycoprotein beta-1,2-N-acetylglucosaminyltransferase: gly (106101823).
  Dolichyl diphosphate => Dolichyl phosphate. Dolichyl diphosphate + H2O <=> Dolichyl phosphate + Orthophosphate (R01004, EC 3.6.1.43). Catalysed by dolichyldiphosphatase: 106099872.
  Polyprenol => Dolichol. Dolichol + NADP+ <=> Polyprenol + NADPH + H+ (R12299, EC 1.3.1.94). Catalysed by 3-oxo-5-alpha-steroid 4-dehydrogenase 3 / polyprenol reductase: 106105689, 106105704.
  ditrans,polycis-Polyprenal => Dolichal. Dolichal + NADP+ <=> ditrans,polycis-Polyprenal + NADPH + H+ (R13444, EC 1.3.1.94). Catalysed by 3-oxo-5-alpha-steroid 4-dehydrogenase 3 / polyprenol reductase: 106105689, 106105704.

[Interactions and regulation (reference wiring, genes placed by orthology)]
  alpha-Man-Ib is linked to 106103501 [MAN1A_C] (relation type not given).
  106103501 [MAN1A_C] is linked to gly (relation type not given).

[Modules complete in this genome]
  N-glycan precursor trimming (M00073)
